CTP biosynthesis via de novo pathway in Nocardia uniformis

Class: Pyrimidine metabolism. Proteins placed by automatic annotation (unreviewed entries).

Sub-pathway: UDP from UMP (UMPK route)
Step 1 of 1: UMP kinase (EC 2.7.4.22). Genes: pyrH (HLB23_23195, A0A849C1W2)
  UMP + ATP = UDP + ADP [RHEA:24400]

Sub-pathway: CTP from UDP
Step 2 of 2: CTP synthase (glutamine hydrolyzing) (EC 6.3.4.2). Genes: pyrG (HLB23_11025, A0A849C3N2)
  UTP + L-glutamine + ATP + H2O = CTP + L-glutamate + ADP + phosphate + 2 H(+) [RHEA:26426]
  UTP + NH4(+) + ATP = CTP + ADP + phosphate + 2 H(+) [RHEA:16597]
  L-glutamine + H2O = L-glutamate + NH4(+) [RHEA:15889]
